Heme A biosynthesis in Paludifilum halophilum

Class: Porphyrin-containing compound metabolism. Proteins placed by automatic annotation (unreviewed entries).

Sub-pathway: heme A from heme O
Step 1 of 1: heme a synthase (EC 1.17.99.9). Genes: ctaA (CHM34_01885, A0A235BBU5)
  Fe(II)-heme o + 2 A + H2O = Fe(II)-heme a + 2 AH2 [RHEA:63388]
